L-isoleucine biosynthesis in Streptomyces aquilus

Class: Amino-acid biosynthesis. Proteins placed by automatic annotation (unreviewed entries).

Sub-pathway: 2-oxobutanoate from pyruvate
Step 1 of 3: (R)-citramalate synthase (EC 2.3.3.21). Genes: EJC51_33865 (A0A3Q9C4Q3)
  pyruvate + acetyl-CoA + H2O = (3R)-citramalate + CoA + H(+) [RHEA:19045]

Sub-pathway: L-isoleucine from 2-oxobutanoate
Step 1 of 4: acetolactate synthase (EC 2.2.1.6). Genes: EJC51_33720 (A0A3Q9C2X2), ilvN (EJC51_33725, A0A3Q9C354)
  2 pyruvate + H(+) = (2S)-2-acetolactate + CO2 [RHEA:25249]
Step 2 of 4: ketol-acid reductoisomerase (NADP(+)) (EC 1.1.1.86); ketol-acid reductoisomerase [NAD(P)(+)] (EC 1.1.1.383). Genes: ilvC (EJC51_01600, A0A3S9HSE4), ilvC (EJC51_33730, A0A3S9I8A6)
  (2R)-2,3-dihydroxy-3-methylbutanoate + NADP(+) = (2S)-2-acetolactate + NADPH + H(+) [RHEA:22068]
  (2R,3R)-2,3-dihydroxy-3-methylpentanoate + NADP(+) = (S)-2-ethyl-2-hydroxy-3-oxobutanoate + NADPH + H(+) [RHEA:13493]
Step 3 of 4: dihydroxy-acid dehydratase (EC 4.2.1.9). Genes: ilvD (EJC51_27595, A0A3Q9C1H2)
  (2R)-2,3-dihydroxy-3-methylbutanoate = 3-methyl-2-oxobutanoate + H2O [RHEA:24809]
  (2R,3R)-2,3-dihydroxy-3-methylpentanoate = (S)-3-methyl-2-oxopentanoate + H2O [RHEA:27694]
Step 4 of 4: branched-chain-amino-acid transaminase (EC 2.6.1.42). Genes: EJC51_33815 (A0A3S9I8M6)
  L-leucine + 2-oxoglutarate = 4-methyl-2-oxopentanoate + L-glutamate [RHEA:18321]
  L-valine + 2-oxoglutarate = 3-methyl-2-oxobutanoate + L-glutamate [RHEA:24813]
  L-isoleucine + 2-oxoglutarate = (S)-3-methyl-2-oxopentanoate + L-glutamate [RHEA:24801]

Not placed at a step:
Other members. Genes: EJC51_07290 (A0A3S9HV03)
